MapMan bin: Coenzyme metabolism > iron-sulfur cluster assembly machinery > mitochondrial ISC system > transfer phase > chaperone (HSCA)
Species: Lonicera japonica
Database: MapMan bin assignment (PLAZA 5.0)
Identifier: 7.11.2.2.5
Parent bin: Coenzyme metabolism > iron-sulfur cluster assembly machinery > mitochondrial ISC system > transfer phase

Genes assigned to this bin (2):
- Lj5A225T67
- Lj9A342G52
